L-lysine biosynthesis via AAA pathway in Aliiruegeria lutimaris

Class: Amino-acid biosynthesis. Proteins placed by automatic annotation (unreviewed entries).

Sub-pathway: L-lysine from L-alpha-aminoadipate (fungal route)
Step 3 of 3: saccharopine dehydrogenase (NAD(+), L-lysine-forming) (EC 1.5.1.7). Genes: SAMN04488026_104416 (A0A1G9CPW6)
  L-saccharopine + NAD(+) + H2O = L-lysine + 2-oxoglutarate + NADH + H(+) [RHEA:12440]
